GDP-L-fucose biosynthesis via de novo pathway in Candidatus Cryosericum odellii

Class: Nucleotide-sugar biosynthesis. Proteins placed by automatic annotation (unreviewed entries).

Sub-pathway: GDP-L-fucose from GDP-alpha-D-mannose
Step 2 of 2: GDP-L-fucose synthase (EC 1.1.1.271). Genes: fcl (SMC6_07745, A0A398DA66)
  GDP-beta-L-fucose + NADP(+) = GDP-4-dehydro-alpha-D-rhamnose + NADPH + H(+) [RHEA:18885]
